S-adenosyl-L-methionine biosynthesis in Nesterenkonia sandarakina

Class: Amino-acid biosynthesis. Proteins placed by automatic annotation (unreviewed entries).

Sub-pathway: S-adenosyl-L-methionine from L-methionine
Step 1 of 1: methionine adenosyltransferase (EC 2.5.1.6). Genes: metK (AVL63_06315, A0A0W8IDU3)
  L-methionine + ATP + H2O = S-adenosyl-L-methionine + phosphate + diphosphate [RHEA:21080]
